Organism: Nitrospira defluvii. Proteins placed by automatic annotation (unreviewed entries).

Sub-pathway: L-valine from pyruvate
Step 1 of 4: acetolactate synthase (EC 2.2.1.6). Genes: ilvI (NIDE0997, D8PC00), ilvH (NIDE0998, D8PC01)
  2 pyruvate + H(+) = (2S)-2-acetolactate + CO2 [RHEA:25249]
Step 2 of 4: ketol-acid reductoisomerase (NADP(+)) (EC 1.1.1.86); ketol-acid reductoisomerase [NAD(P)(+)] (EC 1.1.1.383). Genes: ilvC (NIDE0999, D8PC02)
  (2R)-2,3-dihydroxy-3-methylbutanoate + NADP(+) = (2S)-2-acetolactate + NADPH + H(+) [RHEA:22068]
  (2R,3R)-2,3-dihydroxy-3-methylpentanoate + NADP(+) = (S)-2-ethyl-2-hydroxy-3-oxobutanoate + NADPH + H(+) [RHEA:13493]
Step 3 of 4: dihydroxy-acid dehydratase (EC 4.2.1.9). Genes: ilvD (NIDE3406, D8PIK5)
  (2R)-2,3-dihydroxy-3-methylbutanoate = 3-methyl-2-oxobutanoate + H2O [RHEA:24809]
  (2R,3R)-2,3-dihydroxy-3-methylpentanoate = (S)-3-methyl-2-oxopentanoate + H2O [RHEA:27694]
Step 4 of 4: branched-chain-amino-acid transaminase (EC 2.6.1.42). Genes: ilvE (NIDE1103, D8PCA3)
  L-leucine + 2-oxoglutarate = 4-methyl-2-oxopentanoate + L-glutamate [RHEA:18321]
  L-isoleucine + 2-oxoglutarate = (S)-3-methyl-2-oxopentanoate + L-glutamate [RHEA:24801]
  L-valine + 2-oxoglutarate = 3-methyl-2-oxobutanoate + L-glutamate [RHEA:24813]

Pathway: L-valine biosynthesis (amino-acid biosynthesis) in Nitrospira defluvii.
